Organism: Hemisphaericaspora subhashii. Proteins placed by automatic annotation (unreviewed entries).

Sub-pathway: protoheme from protoporphyrin-IX
Step 1 of 1: protoporphyrin ferrochelatase (EC 4.98.1.1). Genes: J8A68_003617 (A0A8J5QGY6)
  heme b + 2 H(+) = protoporphyrin IX + Fe(2+) [RHEA:22584]

Pathway: protoheme biosynthesis (porphyrin-containing compound metabolism) in Hemisphaericaspora subhashii.
